Adenosylcobalamin biosynthesis in Xylophilus rhododendri

Class: Cofactor biosynthesis. Proteins placed by automatic annotation (unreviewed entries).

Sub-pathway: adenosylcobalamin from cob(II)yrinate a,c-diamide
Step 2 of 7: corrinoid adenosyltransferase (EC 2.5.1.17). Genes: cobO (GT347_03005, A0A857IZL8)
  2 cob(II)alamin + reduced [electron-transfer flavoprotein] + 2 ATP = 2 adenosylcob(III)alamin + 2 triphosphate + oxidized [electron-transfer flavoprotein] + 3 H(+) [RHEA:28671]
  2 cob(II)yrinate a,c diamide + reduced [electron-transfer flavoprotein] + 2 ATP = 2 adenosylcob(III)yrinate a,c-diamide + 2 triphosphate + oxidized [electron-transfer flavoprotein] + 3 H(+) [RHEA:11528]
Step 5 of 7: adenosylcobinamide-phosphate guanylyltransferase (EC 2.7.7.62); adenosylcobinamide kinase (EC 2.7.1.156). Genes: cobU (GT347_03025, A0A857J289)
  adenosylcob(III)inamide phosphate + GTP + H(+) = adenosylcob(III)inamide-GDP + diphosphate [RHEA:22712]
  adenosylcob(III)inamide + GTP = adenosylcob(III)inamide phosphate + GDP + H(+) [RHEA:15765]
  adenosylcob(III)inamide + ATP = adenosylcob(III)inamide phosphate + ADP + H(+) [RHEA:15769]
Step 7 of 7: adenosylcobinamide-GDP ribazoletransferase (EC 2.7.8.26). Genes: cobS (GT347_09980, A0A857J2Y3)
  alpha-ribazole 5'-phosphate + adenosylcob(III)inamide-GDP = adenosylcob(III)alamin 5'-phosphate + GMP + H(+) [RHEA:23560]
  alpha-ribazole + adenosylcob(III)inamide-GDP = adenosylcob(III)alamin + GMP + H(+) [RHEA:16049]

Not placed at a step:
Other members. Genes: cobQ (GT347_02985, A0A857IZK7), cobD (GT347_03000, A0A857J1B8), cobD (GT347_21315, A0A857JC77)
